XMP biosynthesis via de novo pathway in Brucella anthropi ATCC 49188

Class: Purine metabolism. Proteins placed by automatic annotation (unreviewed entries).

Sub-pathway: XMP from IMP
Step 1 of 1: IMP dehydrogenase (EC 1.1.1.205). Genes: guaB (Oant_3052, A6X3F6)
  IMP + NAD(+) + H2O = XMP + NADH + H(+) [RHEA:11708]
